# Photosynthesis > calvin cycle > ribulose-1,5-bisphosphat carboxylase/oxygenase (RuBisCo) activity > RuBisCo assembly > assembly factor (RbcX)

Organism: Ananas comosus
Source: MapMan bin assignment (PLAZA 5.0)

Genes assigned to this bin (2):
- Aco001008
- LOC109715746 (chaperonin-like RbcX protein 2, chloroplastic)

Identifier: 1.2.1.2.4
Parent bin: Photosynthesis > calvin cycle > ribulose-1,5-bisphosphat carboxylase/oxygenase (RuBisCo) activity > RuBisCo assembly
